EMBL GEMs Flectobacillus major DSM 103: genome-scale metabolic model of Flectobacillus major DSM 103
Built automatically with CarveMe from the RefSeq genome (Machado et al. 2018, PMID 30192979).

The model has 1690 reactions, 1222 metabolites and 735 genes. Metabolites by compartment: cytosol 864, periplasm 190, extracellular space 168.
The model file names no subsystems; reactions are grouped by the subsystem or pathway that their identifiers have in BiGG, VMH, KEGG or MetaCyc, so a group may be only a fragment of its pathway.

Subsystems (reactions, genes):
- Exchange and demand reactions: 169, 0
- Cofactor and Prosthetic Group Biosynthesis: 126, 113
- Glycerophospholipid metabolism: 118, 17
- Transport, Inner Membrane: 110, 36
- Cell Envelope Biosynthesis: 106, 47
- Nucleotide Salvage Pathway: 91, 50
- Alternate Carbon Metabolism: 85, 77
- Transport, Outer Membrane Porin: 73, 4
- Lipopolysaccharide Biosynthesis / Recycling: 72, 26
- Transport: 67, 31
- Membrane Lipid Metabolism: 43, 22
- Transport, extracellular: 39, 21
- Murein Recycling: 25, 14
- Methionine Metabolism: 23, 16
- Arginine and proline metabolism: 22, 19
- Purine and Pyrimidine Biosynthesis: 22, 22
- Tyrosine, Tryptophan, and Phenylalanine Metabolism: 21, 24
- Inorganic Ion Transport and Metabolism: 21, 11
- Glycolysis / Gluconeogenesis: 20, 22
- Transport, Outer Membrane: 17, 9
- Valine, leucine, and isoleucine metabolism: 17, 16
- Lysine metabolism: 16, 8
- Reactions with no subsystem: 16, 10
- Oxidative Phosphorylation: 15, 16
- Murein Biosynthesis: 13, 8
- Cysteine Metabolism: 13, 16
- Amino acids and related molecules: 13, 8
- Folate Metabolism: 12, 11
- Threonine and Lysine Metabolism: 12, 17
- Citric Acid Cycle: 11, 13
- Pentose phosphate pathway: 11, 13
- Histidine metabolism: 10, 10
- Membrane Metabolism: 10, 1
- Aromatic Compound degradation: 9, 1
- Nitrogen metabolism: 9, 6
- Glycine and Serine Metabolism: 9, 13
- Alanine and Aspartate Metabolism: 8, 14
- Lipids: 7, 7
- Amino Acid Metabolism: 7, 6
- Carbohydrates and related molecules: 7, 6
- Phosphate and sulfur: 7, 2
- NAD Metabolism: 7, 5
- 4 hydroxyphenylacetate catabolism: 6, 3
- Sulfur metabolism: 6, 5
- Glutamate metabolism: 6, 8
- Tyrosine metabolism: 5, 4
- Vitamins and Cofactor Biosynthesis: 5, 3
- Pyruvate metabolism: 5, 5
- Methylglyoxal Metabolism: 5, 6
- Anaplerotic Reactions: 5, 7
- PHAs Metabolism: 4, 1
- Galactose metabolism: 4, 3
- Butanoate metabolism: 4, 4
- Lysine biosynthesis: 4, 3
- Nucleotide Metabolism: 4, 4
- Starch and sucrose metabolism: 4, 5
- Pyrimidine metabolism: 4, 3
- Valine, leucine and isoleucine degradation: 4, 2
- Fatty Acid Metabolism: 4, 1
- Fatty acid synthesis: 4, 2
- Aromatic Acid Breakdown: 3, 2
- Riboflavin metabolism: 3, 3
- TCA cycle: 3, 4
- Membrane bioenergetics: 3, 1
- Energy Metabolism: 3, 1
- Central Metabolism: 3, 7
- Glyoxylate and dicarboxylate metabolism: 3, 2
- Glycine, serine, alanine, and threonine metabolism: 3, 2
- Glyoxylate Metabolism: 3, 2
- Fatty Acid Degradation: 2, 3
- Propanoate metabolism: 2, 4
- Nucleotides and nucleic acids: 2, 2
- Nucleotides: 2, 3
- Glycerolipid metabolism: 2, 4
- Tryptophan metabolism: 2, 3
- Other Amino Acid Metabolism: 2, 3
- Folate biosynthesis: 2, 3
- Terpenoid backbone biosynthesis: 2, 1
- Xylan Metabolism: 2, 2
- Glutathione metabolism: 2, 3
- Mannan Metabolism: 2, 1
- Biomass and maintenance functions: 2, 3
- Gluconeogenesis: 2, 2
- Respiration: 2, 3
- Pentose and glucuronate interconversions: 2, 1
- Ubiquinone and other terpenoid-quinone biosynthesis: 1, 1
- Urea cycle and metabolism of amino groups: 1, 1
- IMP Biosynthesis: 1, 2
- Starch metabolism: 1, 1
- Phenylalanine, tyrosine and tryptophan biosynthesis: 1, 2
- beta-Alanine metabolism: 1, 0
- Transport, ABC system: 1, 0
- Alternate Carbon and Nitrogen source, Amines and Polyamines Metabolism: 1, 1
- Purine metabolism: 1, 1
- UTP/CTP de novo Synthesis: 1, 1
- Tetrahydrobiopterin: 1, 1
- Fatty acid activation: 1, 1
- Methane metabolism: 1, 2
- Glycolysis: 1, 2
- Glycine, serine and threonine metabolism: 1, 0
- One carbon pool by folate: 1, 2
- Glycogen Metabolism: 1, 1
- Citrate cycle (TCA cycle): 1, 1
- ICIT transport: 1, 1
- Fatty acid elongation: 1, 2
- Respiratory chain: 1, 1
- Laminarine Metabolism: 1, 1
- Inositol phosphate metabolism: 1, 1
- 1 2 Propanediol Catabolism: 1, 0
- Other: 1, 0
- Nitrite metabolism: 1, 1
- Arabinogalactan biosynthesis: 1, 1
- Homogentisate Pathway: 1, 1
- Redox Metabolism: 1, 1
- Vitamin B6 metabolism: 1, 1
- Pyridoxine Metabolism: 1, 1
- Raffinose Metabolism: 1, 1
- Alternate Carbon source: 1, 0
- Fructose and mannose metabolism: 1, 1
- Alanine, aspartate and glutamate metabolism: 1, 0
- Lipopolysaccharide biosynthesis: 1, 1
- Cofactor and Prosthetic Group Metabolism: 1, 5
- Thiamine metabolism: 1, 1
- UREA CYCLE: 1, 0

Biomass reaction Biomass reaction: 0.000215957 10-Formyltetrahydrofolate + 0.497466 L-Alanine + 0.000215957 S-Adenosyl-L-methionine + 0.286451 L-Arginine + 0.233442 L-Asparagine + 0.233442 L-Aspartate + 52.4155 ATP + 0.00504062 Calcium + 0.00504062 Chloride + 0.000557809 Coenzyme A + 9.68419e-05 Co2+ + 0.129292 CTP + 0.000686609 Cu2+ + 0.0886878 L-Cysteine + 0.0253397 DATP + 0.0261638 DCTP + 0.0261638 DGTP + 0.0253397 DTTP + 0.000215957 Flavin adenine dinucleotide oxidized + 0.00650293 Fe2+ + 0.00756142 Fe3+ + 0.254849 L-Glutamine + 0.254849 L-Glutamate + 0.59329 Glycine + 0.208303 GTP + 47.0666 H2O + 0.0917461 L-Histidine + 0.281354 L-Isoleucine + 0.189029 Potassium + 0.436303 L-Leucine + 0.332324 L-Lysine + 0.148832 L-Methionine + 0.00840103 Magnesium + 0.000215957 5,10-Methylenetetrahydrofolate + 0.000669178 Mn2+ + 9.68419e-05 Menaquinol 8 + 0.00177318 Nicotinamide adenine dinucleotide + 0.000432883 Nicotinamide adenine dinucleotide phosphate + 0.179414 L-Phenylalanine + 0.214074 L-Proline + 0.000215957 Pyridoxal 5'-phosphate + 0.000215957 Riboflavin + 0.208977 L-Serine + 0.004201 Sulfate + 0.000215957 5,6,7,8-Tetrahydrofolate + 0.000215957 Thiamine diphosphate + 0.245675 L-Threonine + 0.0550478 L-Tryptophan + 0.133541 L-Tyrosine + 0.0968419 Undecaprenyl-diphospho-N-acetylmuramoyl-(N-acetylglucosamine)-L-ala-D-glu-meso-2,6-diaminopimeloyl-D-ala-D-ala + 0.139553 UTP + 0.409798 L-Valine + 0.000330231 Zinc => 52.2462 ADP + 52.2462 H+ + 52.242 Phosphate + 0.749462 Diphosphate